EMBL GEMs Anaerovirgula multivorans SCA: Anaplerotic Reactions
Organism: Anaerovirgula multivorans SCA
4 reactions and 6 genes.
The model file names no subsystems; reactions are grouped by the subsystem or pathway that their identifiers have in BiGG, VMH, KEGG or MetaCyc, so a group may be only a fragment of its pathway.

reaction | equation | compartment | EC | gene rule | PMID
Malic enzyme (NAD) | L-Malate + NAD+ → CO2 + NADH + Pyruvate | cytosol | 1.1.1.39 | WP_089283567.1 or WP_089284029.1 | -
Malic enzyme (NADP) | L-Malate + NADP+ → CO2 + NADPH + Pyruvate | cytosol | 1.1.1.40 | WP_089284025.1 or WP_089284029.1 | -
Inorganic diphosphatase | H2O + Diphosphate → H+ + 2 Phosphate | cytosol | 3.6.1.1 | WP_089281006.1 or WP_089283095.1 or WP_089284149.1 | -
Inorganic triphosphatase | H2O + Inorganic triphosphate → H+ + Phosphate + Diphosphate | cytosol | 3.6.1.25 | WP_089281006.1 or WP_089283095.1 | -